# Xylene degradation - Falsihalocynthiibacter arcticus
KEGG pathway hat00622
Organism: Falsihalocynthiibacter arcticus (Prokaryotes > Bacteria > Alphaproteobacteria > Falsihalocynthiibacter)
Derived from the reference map by orthology, which does not show that the pathway is active here.
Only part of this genome's gene assignments is listed here.
Class: Metabolism > Xenobiotics biodegradation and metabolism

[Reactions]
* 4-Methylcatechol => 2-Hydroxy-5-methyl-cis,cis-muconic semialdehyde. 4-Methylcatechol + Oxygen <=> 2-Hydroxy-5-methyl-cis,cis-muconic semialdehyde (R05295, EC 1.13.11.2). Catalysed by catechol 2,3-dioxygenase: RC74_09500.
* 2,3-Dihydroxytoluene => 2-Hydroxy-6-keto-2,4-heptadienoate. 2,3-Dihydroxytoluene + Oxygen <=> 2-Hydroxy-6-keto-2,4-heptadienoate (R04089, EC 1.13.11.2). Catalysed by catechol 2,3-dioxygenase: RC74_09500.
